Glycerol degradation via glycerol kinase pathway in Arthrobacter agilis

Class: Polyol metabolism. Proteins placed by automatic annotation (unreviewed entries).

Sub-pathway: sn-glycerol 3-phosphate from glycerol
Step 1 of 1: glycerol kinase (EC 2.7.1.30). Genes: glpK (CVO76_05885, A0A2L0UDB6)
  glycerol + ATP = sn-glycerol 3-phosphate + ADP + H(+) [RHEA:21644]
